RNA biosynthesis > DNA-dependent RNA polymerase (Pol) complexes > Pol V catalytic components > subunit 2
Arabidopsis thaliana, MapMan bin assignment (PLAZA 5.0)

Identifier: 15.1.5.2
Parent bin: RNA biosynthesis > DNA-dependent RNA polymerase (Pol) complexes > Pol V catalytic components

Genes assigned to this bin (2):
- NRPD2A (nuclear RNA polymerase D2A)
- NRPD2B (nuclear RNA polymerase D2B)
